L-arginine biosynthesis in Psychroflexus gondwanensis ACAM 44

Class: Amino-acid biosynthesis. Proteins placed by automatic annotation (unreviewed entries).

Sub-pathway: N(2)-acetyl-L-ornithine from L-glutamate
Step 2 of 4: acetylglutamate kinase (EC 2.7.2.8). Genes: argB (pgond44_01878, N1X2Y2)
  N-acetyl-L-glutamate + ATP = N-acetyl-L-glutamyl 5-phosphate + ADP [RHEA:14629]
Step 3 of 4: N-acetyl-gamma-glutamyl-phosphate reductase (EC 1.2.1.38). Genes: argC (pgond44_01858, N1WZ91)
  N-acetyl-L-glutamate 5-semialdehyde + phosphate + NADP(+) = N-acetyl-L-glutamyl 5-phosphate + NADPH + H(+) [RHEA:21588]

Sub-pathway: carbamoyl phosphate from bicarbonate
Step 1 of 1: carbamoyl-phosphate synthase (glutamine-hydrolyzing) (EC 6.3.5.5). Genes: carA (pgond44_12100, N1WTA7)
  hydrogencarbonate + L-glutamine + 2 ATP + H2O = carbamoyl phosphate + L-glutamate + 2 ADP + phosphate + 2 H(+) [RHEA:18633]
  L-glutamine + H2O = L-glutamate + NH4(+) [RHEA:15889]

Sub-pathway: L-arginine from L-ornithine and carbamoyl phosphate
Step 3 of 3: argininosuccinate lyase (EC 4.3.2.1). Genes: argH (pgond44_01888, N1WTS0)
  2-(N(omega)-L-arginino)succinate = fumarate + L-arginine [RHEA:24020]

Not placed at a step:
Member: N-succinylornithine carbamoyltransferase (EC 2.1.3.11). Genes: argF' (pgond44_01873, N1WYZ5)
  N(2)-succinyl-L-ornithine + carbamoyl phosphate = N(2)-succinyl-L-citrulline + phosphate + H(+) [RHEA:25884]
Other members. Genes: pgond44_01853 (N1X2X7)
